MapMan bin: Vesicle trafficking > post-Golgi trafficking > target membrane fusion > regulation > regulatory protein (VPS45)
Species: Trochodendron aralioides
Database: MapMan bin assignment (PLAZA 5.0)
Identifier: 22.3.5.2.1
Parent bin: Vesicle trafficking > post-Golgi trafficking > target membrane fusion > regulation

Genes assigned to this bin (1):
- TAR381G1517
